# Amino sugar and nucleotide sugar metabolism - Penaeus chinensis (fleshy prawn)
KEGG pathway pchn00520
Organism: Penaeus chinensis (fleshy prawn) (Eukaryotes > Animals > other Arthropods > Crustaceans)
Derived from the reference map by orthology, which does not show that the pathway is active here.
Class: Metabolism > Glycan biosynthesis and metabolism

[UDP-GlcNAc biosynthesis, eukaryotes, Fru-6P => UDP-GlcNAc (module M00892, complete in this genome)]
Step 1: D-Fructose 6-phosphate => D-Glucosamine 6-phosphate. L-Glutamine + D-Fructose 6-phosphate <=> L-Glutamate + D-Glucosamine 6-phosphate (R00768, EC 2.6.1.16). Catalysed by glutamine---fructose-6-phosphate transaminase (isomerizing): 125029660.
Step 2: D-Glucosamine 6-phosphate => N-Acetyl-D-glucosamine 6-phosphate. Acetyl-CoA + D-Glucosamine 6-phosphate <=> CoA + N-Acetyl-D-glucosamine 6-phosphate (R02058, EC 2.3.1.4). Catalysed by glucosamine-phosphate N-acetyltransferase: Gnpnat (125027114).
Step 3: N-Acetyl-D-glucosamine 6-phosphate <=> N-Acetyl-alpha-D-glucosamine 1-phosphate (R08193, EC 5.4.2.3). Catalysed by phosphoacetylglucosamine mutase: nst (125040659).
Step 4: N-Acetyl-alpha-D-glucosamine 1-phosphate => UDP-N-acetyl-alpha-D-glucosamine. UTP + N-Acetyl-alpha-D-glucosamine 1-phosphate <=> Diphosphate + UDP-N-acetyl-alpha-D-glucosamine (R00416, EC 2.7.7.23). Catalysed by UDP-N-acetylglucosamine/UDP-N-acetylgalactosamine diphosphorylase: mmy (125030910).

[UDP-Glc biosynthesis, Glc => UDP-Glc (module M00549, complete in this genome)]
Step 1: alpha-D-Glucose => alpha-D-Glucose 6-phosphate. ATP + alpha-D-Glucose <=> ADP + alpha-D-Glucose 6-phosphate (R01786, EC 2.7.1.1). Catalysed by hexokinase: Hex-A (125027999).
Step 2: alpha-D-Glucose 6-phosphate <=> D-Glucose 1-phosphate. D-Glucose 1-phosphate <=> alpha-D-Glucose 6-phosphate (R00959, EC 5.4.2.2). Catalysed by phosphoglucomutase: Pgm1 (125034498); phosphoglucomutase / phosphopentomutase: 125029569, 125029676.
Step 3: D-Glucose 1-phosphate <=> UDP-glucose. UTP + D-Glucose 1-phosphate <=> Diphosphate + UDP-glucose (R00289, EC 2.7.7.9). Catalysed by UTP--glucose-1-phosphate uridylyltransferase: 125027895, 125035160.

[UDP-Gal biosynthesis, Gal => UDP-Gal (module M00554, complete in this genome)]
Step 1: alpha-D-Galactose => alpha-D-Galactose 1-phosphate. ATP + alpha-D-Galactose <=> ADP + alpha-D-Galactose 1-phosphate (R01092, EC 2.7.1.6). Catalysed by galactokinase: 125039990.
Step 2: alpha-D-Galactose 1-phosphate <=> UDP-alpha-D-galactose. UDP-glucose + alpha-D-Galactose 1-phosphate <=> D-Glucose 1-phosphate + UDP-alpha-D-galactose (R00955, EC 2.7.7.12). Catalysed by UDPglucose--hexose-1-phosphate uridylyltransferase: Galt (125039614).

[GDP-L-Fuc biosynthesis, L-Fuc => GDP-L-Fuc (module M01001, complete in this genome)]
Step 1: L-Fucose => L-Fucose 1-phosphate. ATP + L-Fucose <=> ADP + L-Fucose 1-phosphate (R03161, EC 2.7.1.52). Catalysed by fucokinase: 125044353.
Step 2: L-Fucose 1-phosphate <=> GDP-L-fucose. GTP + L-Fucose 1-phosphate <=> Diphosphate + GDP-L-fucose (R01951, EC 2.7.7.30). Catalysed by fucose-1-phosphate guanylyltransferase: 125036127.

[UDP-Xyl/L-Ara biosynthesis, UDP-Glc => UDP-Xyl => UDP-L-Ala (module M00997, partly present)]
Step 1: UDP-glucose => UDP-glucuronate. UDP-glucose + H2O + 2 NAD+ <=> UDP-glucuronate + 2 NADH + 2 H+ (R00286, EC 1.1.1.22). Catalysed by UDPglucose 6-dehydrogenase: sgl (125034962).
Step 2: UDP-glucuronate => UDP-D-xylose. UDP-glucuronate <=> UDP-D-xylose + CO2 (R01384, EC 4.1.1.35). Catalysed by UDP-glucuronate decarboxylase: Uxs (125041441).
Step 3: UDP-D-xylose <=> UDP-L-arabinose. Reaction R01473. No gene is listed for this step.

[GDP-Man biosynthesis, Man => GDP-Man (module M01015, partly present)]
Step 1: D-Mannose => D-Mannose 6-phosphate. ATP + D-Mannose <=> ADP + D-Mannose 6-phosphate (R01326, EC 2.7.1.1). Catalysed by hexokinase: Hex-A.
Step 2: D-Mannose 6-phosphate <=> D-Mannose 1-phosphate. Reaction R01818. No gene is listed for this step.
Step 3: D-Mannose 1-phosphate <=> GDP-mannose. GTP + D-Mannose 1-phosphate <=> Diphosphate + GDP-mannose (R00885, EC 2.7.7.13). Catalysed by mannose-1-phosphate guanylyltransferase: Gmppa (125029415), Gmppb (125045488).

[Further reactions]
  N-Acetyl-alpha-D-galactosamine 1-phosphate <=> UDP-N-acetyl-D-galactosamine. UTP + N-Acetyl-alpha-D-galactosamine 1-phosphate <=> Diphosphate + UDP-N-acetyl-D-galactosamine (R10183, EC 2.7.7.83). Catalysed by UDP-N-acetylglucosamine/UDP-N-acetylgalactosamine diphosphorylase: mmy.
  N-Acetyl-D-glucosamine => N-Acetyl-D-glucosamine 6-phosphate. ATP + N-Acetyl-D-glucosamine <=> ADP + N-Acetyl-D-glucosamine 6-phosphate (R01201, EC 2.7.1.59). Catalysed by N-acetylglucosamine kinase: 125028672.
  D-Fructose 6-phosphate <=> D-Mannose 6-phosphate. D-Mannose 6-phosphate <=> D-Fructose 6-phosphate (R00772, EC 5.3.1.8). Catalysed by mannose-6-phosphate isomerase: Mpi (125041382).
  UDP-glucose <=> UDP-alpha-D-galactose (R00291, EC 5.1.3.2). Catalysed by UDP-glucose 4-epimerase: 125033513, 125034248.
  D-Glucuronate => D-Glucuronate 1-phosphate. ATP + D-Glucuronate <=> ADP + D-Glucuronate 1-phosphate (R01476, EC 2.7.1.43). Catalysed by glucuronokinase: 125043317.
  D-Glucosamine 6-phosphate => D-Fructose 6-phosphate. D-Glucosamine 6-phosphate + H2O <=> D-Fructose 6-phosphate + Ammonia (R00765, EC 3.5.99.6). Catalysed by glucosamine-6-phosphate deaminase: Oscillin (125035479).
  UDP-N-acetyl-alpha-D-glucosamine => Chitin. UDP-N-acetyl-alpha-D-glucosamine + Chitin <=> UDP + Chitin (R02335, EC 2.4.1.16). Catalysed by chitin synthase: kkv (125028586).
  Chitin => N-Acetyl-D-glucosamine. Chitin + H2O <=> N-Acetyl-D-glucosamine + Chitin (R01206, EC 3.2.1.14). Catalysed by chitinase: 125024798, 125025124, 125028080, 125028208, 125028331, Cht7 (125029755), 125030388, 125030389, 125030598, 125030632, 125030752, 125030779, 125036704, 125039905, 125040194, 125043230.
  N-Acetyl-D-glucosamine 6-phosphate => D-Glucosamine 6-phosphate. N-Acetyl-D-glucosamine 6-phosphate + H2O <=> D-Glucosamine 6-phosphate + Acetate (R02059, EC 3.5.1.25). Catalysed by N-acetylglucosamine-6-phosphate deacetylase: 125029687.
  D-Glucosamine => D-Glucosamine 6-phosphate. ATP + D-Glucosamine <=> ADP + D-Glucosamine 6-phosphate (R01961, EC 2.7.1.1). Catalysed by hexokinase: Hex-A.
  Chitin => Chitobiose. Chitin + H2O <=> Chitobiose + Chitin (R02334, EC 3.2.1.14). Catalysed by chitinase: 125024798, 125025124, 125028080, 125028208, 125028331, Cht7, 125030388, 125030389, 125030598, 125030632, 125030752, 125030779, 125036704, 125039905, 125040194, 125043230.
  Chitobiose => N-Acetyl-D-glucosamine. Chitobiose + H2O <=> 2 N-Acetyl-D-glucosamine (R00022, EC 3.2.1.52). Catalysed by hexosaminidase: 125028009, 125030517, 125030530, 125030556, 125033499, 125033659, 125041176.
  alpha-D-Glucose 6-phosphate <=> beta-D-Fructose 6-phosphate (R02740, EC 5.3.1.9). Catalysed by glucose-6-phosphate isomerase: Pgi (125037818).
  alpha-D-Glucose 6-phosphate <=> D-Fructose 6-phosphate (R13199, EC 5.3.1.9). Catalysed by glucose-6-phosphate isomerase: Pgi.
  D-Fructose => D-Fructose 6-phosphate. ATP + D-Fructose <=> ADP + D-Fructose 6-phosphate (R00760, EC 2.7.1.1). Catalysed by hexokinase: Hex-A.
  N-Acetyl-D-galactosamine => N-Acetyl-alpha-D-galactosamine 1-phosphate. N-Acetyl-D-galactosamine + ATP <=> N-Acetyl-alpha-D-galactosamine 1-phosphate + ADP (R08967, EC 2.7.1.157). Catalysed by N-acetylgalactosamine kinase: Galk (125031071).

[Modules complete in this genome]
  UDP-Glc biosynthesis, Glc => UDP-Glc (M00549)
  UDP-Gal biosynthesis, Gal => UDP-Gal (M00554)
  UDP-GlcNAc biosynthesis, eukaryotes, Fru-6P => UDP-GlcNAc (M00892)
  UDP-GlcNAc biosynthesis, GlcNAc => UDP-GlcNAc (M01003)
  GDP-L-Fuc biosynthesis, L-Fuc => GDP-L-Fuc (M01001)
